Organism: Terrimesophilobacter mesophilus. Proteins placed by automatic annotation (unreviewed entries).

Sub-pathway: adenosylcobalamin from cob(II)yrinate a,c-diamide
Step 2 of 7: corrinoid adenosyltransferase (EC 2.5.1.17). Genes: E3N84_09270 (A0A4R8VBL6)
  2 cob(II)yrinate a,c diamide + reduced [electron-transfer flavoprotein] + 2 ATP = 2 adenosylcob(III)yrinate a,c-diamide + 2 triphosphate + oxidized [electron-transfer flavoprotein] + 3 H(+) [RHEA:11528]
  2 cob(II)alamin + reduced [electron-transfer flavoprotein] + 2 ATP = 2 adenosylcob(III)alamin + 2 triphosphate + oxidized [electron-transfer flavoprotein] + 3 H(+) [RHEA:28671]

Pathway: adenosylcobalamin biosynthesis (cofactor biosynthesis) in Terrimesophilobacter mesophilus.
